K4CZD6
Organism: Solanum lycopersicum

Receptors in cell-cell communication lists:
1. K4CFZ4: listed by PlantPhoneDB; from orthologs
2. K4DCG2: listed by PlantPhoneDB; from orthologs